DTMP biosynthesis via salvage pathway in Idiomarina ramblicola

Class: Pyrimidine metabolism. Proteins placed by automatic annotation (unreviewed entries).

Sub-pathway: dTMP from thymine
Step 1 of 2: thymidine phosphorylase (EC 2.4.2.4); pyrimidine-nucleoside phosphorylase (EC 2.4.2.2). Genes: deoA (CWI78_03510, A0A432Z6J4)
  thymidine + phosphate = 2-deoxy-alpha-D-ribose 1-phosphate + thymine [RHEA:16037]
